NAD(+) biosynthesis in Aspergillus hiratsukae

Class: Cofactor biosynthesis. Proteins placed by automatic annotation (unreviewed entries).

Sub-pathway: NAD(+) from nicotinamide D-ribonucleotide
Step 1 of 1: nicotinamide-nucleotide adenylyltransferase (EC 2.7.7.1). Genes: CNMCM5793_008266 (A0A8H6P067)
  beta-nicotinamide D-ribonucleotide + ATP + H(+) = diphosphate + NAD(+) [RHEA:21360]

Sub-pathway: nicotinate D-ribonucleotide from nicotinate
Step 1 of 1: nicotinate phosphoribosyltransferase (EC 6.3.4.21). Genes: CNMCM5793_004232 (A0A8H6QBX2)
  5-phospho-alpha-D-ribose 1-diphosphate + nicotinate + ATP + H2O = nicotinate beta-D-ribonucleotide + ADP + phosphate + diphosphate [RHEA:36163]

Sub-pathway: quinolinate from L-kynurenine
Step 1 of 3: kynurenine 3-monooxygenase (EC 1.14.13.9). Genes: BNA4 (CNMCM5793_007220, A0A8H6PR72)
  L-kynurenine + NADPH + O2 + H(+) = 3-hydroxy-L-kynurenine + NADP(+) + H2O [RHEA:20545]
Step 2 of 3: kynureninase (EC 3.7.1.3). Genes: BNA5 (CNMCM5793_002928, A0A8H6P2Y6)
  L-kynurenine + H2O = anthranilate + L-alanine + H(+) [RHEA:16813]
  3-hydroxy-L-kynurenine + H2O = 3-hydroxyanthranilate + L-alanine + H(+) [RHEA:25143]
Step 2 of 3: kynureninase (EC 3.7.1.3). Genes: BNA5 (CNMCM5793_000821, A0A8H6UQD6)
  3-hydroxy-L-kynurenine + H2O = 3-hydroxyanthranilate + L-alanine + H(+) [RHEA:25143]
  L-kynurenine + H2O = anthranilate + L-alanine + H(+) [RHEA:16813]
Step 3 of 3: 3-hydroxyanthranilate 3,4-dioxygenase (EC 1.13.11.6). Genes: BNA1 (CNMCM5793_004333, A0A8H6P3P5)
  3-hydroxyanthranilate + O2 = (2Z,4Z)-2-amino-3-carboxymuconate 6-semialdehyde [RHEA:17953]

Sub-pathway: nicotinate D-ribonucleotide from quinolinate
Step 1 of 1: nicotinate-nucleotide diphosphorylase (carboxylating) (EC 2.4.2.19). Genes: CNMCM5793_007853 (A0A8H6UE47)
  nicotinate beta-D-ribonucleotide + CO2 + diphosphate = quinolinate + 5-phospho-alpha-D-ribose 1-diphosphate + 2 H(+) [RHEA:12733]

Sub-pathway: deamido-NAD(+) from nicotinate D-ribonucleotide
Step 1 of 1: nicotinate-nucleotide adenylyltransferase (EC 2.7.7.18); nicotinamide-nucleotide adenylyltransferase (EC 2.7.7.1). Genes: CNMCM5793_007287 (A0A8H6PZ06)
  nicotinate beta-D-ribonucleotide + ATP + H(+) = deamido-NAD(+) + diphosphate [RHEA:22860]
  beta-nicotinamide D-ribonucleotide + ATP + H(+) = diphosphate + NAD(+) [RHEA:21360]

Sub-pathway: NAD(+) from deamido-NAD(+) (L-Gln route)
Step 1 of 1: NAD(+) synthase (glutamine-hydrolyzing) (EC 6.3.5.1). Genes: CNMCM5793_004494 (A0A8H6UAQ2)
  deamido-NAD(+) + L-glutamine + ATP + H2O = L-glutamate + AMP + diphosphate + NAD(+) + H(+) [RHEA:24384]
